Regulon: LOC106306968 targets (part 1 of 2)
Species: Brassica oleracea
Database: PlantRegMap

Genes with the motif in their promoter (2598):
LOC106298892, LOC106345138, LOC106318604, LOC106311193, LOC106323597, LOC106334962, LOC106325061, LOC106300150, LOC106338461, LOC106331489, LOC106327272, LOC106335700, LOC106317715, LOC106337787, LOC106321037, LOC106306595, LOC106325635, LOC106292641, LOC106332736, LOC106296568, LOC106318482, LOC106343559, LOC106312675, LOC106318552, LOC106342575,
LOC106318327, LOC106335823, LOC106307768, LOC106328582, LOC106333309, LOC106311947, LOC106303677, TRNAR-UCG, LOC106305832, LOC106293118, LOC106300558, LOC106309664, LOC106325498, LOC106339463, LOC106312835, LOC106306022, LOC106336088, LOC106296892, LOC106336273, LOC106334468, LOC106317143, LOC106331324, LOC106313279, LOC106318960, LOC106330326,
LOC106317845, LOC106330241, LOC106329651, LOC106300101, LOC106343521, LOC106330832, LOC106345087, LOC106303527, LOC106341235, LOC106310057, LOC106296412, LOC106336676, LOC106314080, LOC106294742, LOC106311835, LOC106328322, LOC106304513, LOC106323555, LOC106318958, LOC106301315, LOC106336620, LOC106307227, LOC106305033, LOC106302046, LOC106322643,
LOC106338337, LOC106301098, LOC106340089, LOC106306220, LOC106335616, LOC106314095, LOC106314210, LOC106324561, LOC106316312, LOC106327201, TRNAK-UUU, LOC106300622, LOC106337797, LOC106341598, LOC106295360, LOC106292552, LOC106321910, LOC106323742, LOC106308347, LOC106301116, LOC106300211, LOC106333325, LOC106315156, LOC106326021, LOC106296034,
LOC106311538, LOC106292581, LOC106314351, LOC106300254, LOC106325376, LOC106318207, LOC106300253, LOC106336755, LOC106307585, LOC106305635, LOC106310253, LOC106337399, LOC106310985, LOC106334343, LOC106323026, LOC106340600, LOC106328865, LOC106336471, LOC106304677, LOC106320148, LOC106310925, LOC106313631, LOC106328956, LOC106309394, LOC106340612,
LOC106316696, LOC106297829, LOC106305243, LOC106316660, LOC106296526, LOC106320418, LOC106334958, LOC106326703, LOC106304860, LOC106334725, LOC106307204, LOC106310535, LOC106302952, LOC106312105, LOC106318995, LOC106315181, LOC106325325, LOC106343382, LOC106301962, LOC106342606, LOC106341821, LOC106312354, LOC106312488, LOC106300924, LOC106315965,
LOC106337033, LOC106325458, LOC106317898, LOC106341059, LOC106298899, LOC106314958, LOC106311621, LOC106295518, LOC106332816, LOC106307681, LOC106309240, LOC106329672, LOC106297313, LOC106344203, LOC106323048, LOC106344313, LOC106343456, LOC106339117, LOC106304848, LOC106296717, LOC106323959, LOC106296078, LOC106310130, LOC106307959, LOC106336830,
LOC106301037, LOC106297105, LOC106305805, LOC106328639, LOC106321729, LOC106326476, LOC106324495, LOC106312277, LOC106331105, LOC106336923, LOC106327779, LOC106339304, LOC106306181, LOC106334761, LOC106328452, LOC106339726, LOC106317675, LOC106302410, LOC106328290, LOC106335092, LOC106310104, LOC106337840, LOC106327664, LOC106304976, LOC106299989,
LOC106293204, TRNAG-UCC, LOC106319969, LOC106332802, LOC106295070, LOC106339967, LOC106302342, LOC106310661, LOC106306782, LOC106325687, LOC106318734, LOC106294951, LOC106306454, TRNAP-UGG, LOC106343982, LOC106303012, LOC106301067, LOC106299488, LOC106339504, LOC106304550, LOC106292462, LOC106301488, LOC106342170, LOC106300619, LOC106310355,
LOC106308803, LOC106301472, LOC106308110, LOC106321749, LOC106331713, LOC106304695, LOC106334238, LOC106324568, LOC106314683, LOC106312836, LOC106317286, LOC106311162, LOC106336402, LOC106332879, LOC106325593, LOC106292638, LOC106298314, LOC106292621, LOC106334141, LOC106312130, LOC106319422, LOC106300347, LOC106293144, LOC106301468, LOC106333461,
LOC106321087, LOC106294918, LOC106314332, LOC106303690, LOC106325743, LOC106339653, LOC106321544, LOC106336469, LOC106337585, LOC106328070, LOC106315281, LOC106321257, LOC106328008, LOC106312307, LOC106341888, LOC106293817, LOC106310232, LOC106324369, LOC106299622, LOC106337463, LOC106335138, LOC106316997, LOC106311504, LOC106320049, LOC106307267,
LOC106309735, LOC106327943, LOC106338921, LOC106304274, TRNAL-CAG, LOC106299834, LOC106341265, LOC106332057, LOC106307482, LOC106337592, LOC106307276, LOC106344808, LOC106298761, LOC106307239, LOC106325365, LOC106325980, LOC106341065, LOC106315991, LOC106310665, LOC106312142, LOC106319748, LOC106325456, LOC106327222, LOC106339100, LOC106300277,
LOC106300163, LOC106304924, LOC106340640, LOC106310120, LOC106292648, LOC106332362, LOC106295367, LOC106325751, LOC106320286, LOC106323563, LOC106326943, LOC106316608, LOC106295524, LOC106305198, LOC106312113, LOC106315952, LOC106306607, LOC106342230, LOC106342930, LOC106326515, LOC106340568, LOC106333375, LOC106318826, LOC106301443, LOC106318606,
LOC106341683, LOC106332719, LOC106341308, LOC106312943, LOC106324773, LOC106324147, LOC106304489, LOC106318163, LOC106293701, LOC106312029, LOC106304052, LOC106326451, LOC106335243, LOC106320779, LOC106324867, LOC106339789, LOC106342601, LOC106292611, LOC106312201, LOC106328747, LOC106306982, LOC106326402, LOC106310003, LOC106322463, LOC106305231,
LOC106300948, LOC106337807, LOC106344858, LOC106305154, LOC106305904, LOC106310501, LOC106340354, LOC106313568, LOC106309133, LOC106327504, LOC106340711, LOC106301935, LOC106306701, LOC106294534, LOC106336256, LOC106327824, LOC106309983, LOC106342054, LOC106343106, LOC106294157, LOC106293499, LOC106323594, LOC106313366, LOC106338812, LOC106312641,
LOC106317834, LOC106342399, LOC106332643, LOC106314466, LOC106332750, LOC106313888, LOC106295692, LOC106342991, LOC106342235, LOC106296353, LOC106303531, LOC106317212, LOC106296923, LOC106332654, LOC106327288, LOC106343657, LOC106326710, LOC106313284, LOC106341642, LOC106342935, LOC106332310, LOC106343897, LOC106318490, LOC106317601, LOC106317205,
LOC106332088, LOC106343556, LOC106296391, LOC106340483, LOC106305729, LOC106337203, LOC106322075, LOC106338675, LOC106321091, LOC106338368, LOC106333023, LOC106335214, LOC106307706, LOC106320739, LOC106299350, LOC106334466, LOC106338026, LOC106339766, LOC106325271, LOC106339062, LOC106320848, LOC106318828, LOC106302134, LOC106300152, LOC106303428,
LOC106304080, LOC106336137, LOC106301165, LOC106292995, LOC106322043, LOC106318514, LOC106295310, LOC106340689, LOC106312230, LOC106333800, LOC106335504, LOC106327387, LOC106324166, LOC106342823, LOC106319818, LOC106325651, LOC106334150, LOC106324866, LOC106344069, LOC106307321, LOC106335392, LOC106340330, LOC106292925, LOC106304441, LOC106339063,
LOC106337268, LOC106336214, LOC106342936, LOC106298302, LOC106321403, LOC106303121, LOC106305440, LOC106315545, LOC106309752, LOC106342695, LOC106307742, LOC106340413, LOC106300507, LOC106307783, LOC106294687, LOC106316961, LOC106322725, LOC106339132, LOC106326666, LOC106293684, LOC106322442, LOC106332163, LOC106332578, LOC106295721, LOC106300288,
LOC106335549, LOC106310014, LOC106322810, LOC106303660, LOC106300464, LOC106301630, LOC106316824, LOC106303500, LOC106326777, LOC106328571, LOC106315127, LOC106320005, LOC106320571, LOC106318097, LOC106316421, LOC106296497, LOC106333584, LOC106332251, LOC106331338, LOC106305537, LOC106297098, LOC106303579, LOC106295424, LOC106322698, LOC106312399,
LOC106332992, LOC106334550, LOC106294174, LOC106339489, LOC106309418, LOC106319964, LOC106330013, LOC106300787, LOC106312350, LOC106307048, LOC106343780, LOC106310969, LOC106315605, LOC106309175, LOC106331443, LOC106333987, LOC106310716, LOC106310417, LOC106301752, LOC106307863, LOC106344233, LOC106294607, LOC106335403, LOC106340377, LOC106305107,
LOC106343926, LOC106301834, LOC106341657, LOC106341260, LOC106321173, LOC106340476, LOC106318214, LOC106295263, LOC106326087, LOC106319672, LOC106303718, LOC106311794, LOC106310376, LOC106328655, LOC106328076, LOC106344459, LOC106293340, LOC106343590, LOC106313996, LOC106336169, LOC106318093, LOC106312021, LOC106339678, LOC106344226, LOC106332783,
LOC106335391, LOC106300927, LOC106331367, LOC106339652, LOC106326300, LOC106331423, LOC106312409, LOC106328728, LOC106293219, LOC106321742, LOC106306864, LOC106342123, LOC106304856, LOC106325606, LOC106337739, LOC106329299, LOC106303885, LOC106304003, LOC106292665, LOC106298140, LOC106320865, LOC106317154, LOC106320924, TRNAN-GUU, LOC106342508,
LOC106314413, LOC106303860, LOC106292547, LOC106301514, LOC106295171, LOC106318615, LOC106305521, LOC106341831, LOC106326188, LOC106336109, LOC106325128, LOC106305807, LOC106336433, LOC106344105, LOC106320802, LOC106301433, LOC106296879, LOC106316581, LOC106320093, LOC106305212, LOC106321231, LOC106305056, LOC106310873, LOC106329366, LOC106307795,
LOC106295423, LOC106336278, LOC106304919, LOC106302885, LOC106333595, LOC106312693, LOC106342717, LOC106340796, LOC106297260, LOC106315235, LOC106316611, LOC106305950, LOC106323424, LOC106321483, LOC106334403, LOC106305237, LOC106325720, LOC106343480, LOC106343077, LOC106309349, LOC106335325, LOC106306938, LOC106304371, LOC106336881, LOC106299533,
LOC106313708, LOC106328016, LOC106306582, LOC106334023, LOC106292203, LOC106328316, LOC106331916, LOC106339545, LOC106342955, LOC106311593, LOC106327130, LOC106294929, LOC106309788, LOC106300113, LOC106300401, LOC106334356, LOC106317446, LOC106325905, LOC106303079, LOC106339919, LOC106326749, LOC106298444, LOC106295260, LOC106327488, LOC106309256,
LOC106293064, LOC106312798, LOC106295702, LOC106309551, LOC106327219, LOC106316481, LOC106299897, LOC106314149, LOC106330493, LOC106332851, LOC106309980, LOC106318797, LOC106302776, LOC106321130, LOC106308896, LOC106342114, LOC106335352, LOC106312036, LOC106313115, LOC106298020, LOC106303214, LOC106342258, LOC106334170, LOC106327481, LOC106324320,
LOC106311677, LOC106336759, LOC106325904, LOC106328841, LOC106337751, LOC106299769, LOC106295650, LOC106337565, LOC106321214, LOC106309051, LOC106331911, LOC106309918, LOC106325898, LOC106322903, LOC106320738, LOC106339470, LOC106299672, LOC106292209, LOC106296060, LOC106310543, LOC106301120, LOC106333028, LOC106294930, LOC106295730, LOC106318061,
LOC106299102, LOC106303321, LOC106331000, LOC106327485, LOC106313827, LOC106334118, LOC106341095, LOC106312416, LOC106323543, LOC106311986, LOC106336340, LOC106296630, LOC106304335, LOC106329508, LOC106303982, LOC106298697, LOC106335381, LOC106323513, LOC106340553, LOC106303534, LOC106322704, LOC106331706, LOC106305577, LOC106342724, LOC106341089,
LOC106340236, LOC106301204, LOC106300965, LOC106305708, LOC106313518, LOC106333225, LOC106320815, LOC106314016, LOC106303333, LOC106307999, LOC106298486, LOC106331599, LOC106342434, LOC106316622, LOC106331721, LOC106326266, LOC106312704, LOC106337057, LOC106311468, LOC106308653, LOC106298319, LOC106343156, LOC106317267, LOC106323844, LOC106317936,
LOC106310307, LOC106318824, LOC106342150, LOC106306035, LOC106338307, LOC106296067, LOC106336272, LOC106335748, LOC106292582, LOC106317624, LOC106316821, LOC106298686, LOC106307256, LOC106305766, LOC106331160, LOC106315774, LOC106311112, LOC106321617, LOC106324782, TRNAR-CCU, LOC106341072, LOC106337019, LOC106324447, LOC106316247, LOC106303594,
TRNAA-CGC, LOC106309278, LOC106332960, LOC106320399, LOC106340277, LOC106292600, LOC106317970, LOC106312474, LOC106306765, LOC106315924, LOC106333222, LOC106300327, LOC106321141, LOC106332164, LOC106322843, LOC106327868, LOC106315626, TRNAE-CUC, LOC106343925, LOC106292256, LOC106331606, LOC106324497, LOC106296952, LOC106319602, LOC106313465,
LOC106301592, LOC106305876, LOC106300230, LOC106332127, LOC106294249, LOC106328331, LOC106313267, TRNAE-UUC, LOC106332722, LOC106307911, LOC106338764, LOC106334950, LOC106342161, LOC106299026, LOC106303432, LOC106315856, LOC106313091, LOC106318112, LOC106299907, LOC106296272, LOC106343195, LOC106330261, LOC106299796, LOC106307044, LOC106315697,
LOC106336806, LOC106294789, LOC106335546, LOC106332893, LOC106310750, LOC106316866, LOC106310500, LOC106303831, LOC106303884, LOC106300002, LOC106294189, LOC106333523, LOC106310565, LOC106311679, LOC106317775, LOC106318861, LOC106339429, LOC106310170, LOC106337341, LOC106334895, LOC106333786, LOC106294927, LOC106298862, LOC106303281, LOC106297294,
LOC106303840, LOC106336266, LOC106335983, LOC106308550, LOC106344174, LOC106314073, LOC106336931, LOC106312915, TRNAG-CCC, LOC106292775, LOC106301225, LOC106306379, LOC106302178, LOC106334729, LOC106312417, LOC106294537, LOC106313005, LOC106308874, LOC106306885, LOC106325976, LOC106304831, LOC106311136, LOC106327656, LOC106321407, LOC106339895,
LOC106324858, LOC106329331, LOC106339065, LOC106335578, LOC106325726, LOC106336101, LOC106331837, LOC106300759, LOC106329809, LOC106343069, LOC106343507, LOC106317344, LOC106316485, LOC106342193, LOC106332680, LOC106322949, LOC106335519, LOC106299844, LOC106343458, LOC106301210, LOC106312837, LOC106327953, LOC106327188, LOC106343940, LOC106341931,
LOC106298217, LOC106332931, LOC106334860, LOC106297511, LOC106331178, LOC106343797, LOC106301124, LOC106328481, LOC106300746, LOC106295311, LOC106324927, LOC106325717, LOC106343186, LOC106315614, LOC106318610, LOC106324791, LOC106326262, LOC106341325, LOC106322721, LOC106306324, LOC106308440, LOC106298361, LOC106332901, LOC106312117, LOC106335016,
LOC106336261, LOC106303738, LOC106338362, LOC106309603, LOC106306368, LOC106295273, LOC106333880, LOC106294463, LOC106313179, LOC106328647, LOC106316892, LOC106300527, LOC106335157, LOC106302026, LOC106295690, LOC106300817, LOC106343816, LOC106314091, LOC106340355, LOC106312448, LOC106339618, LOC106320803, LOC106305796, LOC106310496, LOC106333142,
LOC106305883, LOC106320303, LOC106310423, LOC106314697, LOC106342080, LOC106336364, LOC106304930, LOC106314646, LOC106301773, LOC106323393, LOC106329963, TRNAD-GUC, LOC106299768, LOC106307946, LOC106316487, LOC106304283, LOC106324746, LOC106324335, LOC106307824, LOC106319834, LOC106326065, LOC106293577, LOC106331179, LOC106343604, LOC106332538,
LOC106294535, LOC106315869, LOC106327912, LOC106331517, LOC106292468, LOC106323583, LOC106320327, LOC106333079, LOC106333269, LOC106338809, LOC106335139, LOC106331039, LOC106318689, LOC106342025, LOC106309385, LOC106332662, LOC106313849, LOC106328939, LOC106332041, LOC106325929, LOC106316739, LOC106330270, LOC106320291, LOC106317115, LOC106339584,
LOC106334908, LOC106305410, LOC106312284, LOC106302409, LOC106317865, LOC106338299, LOC106313607, LOC106341939, LOC106295569, LOC106312475, LOC106336380, LOC106297671, LOC106325518, LOC106306775, LOC106344240, LOC106328538, LOC106300162, LOC106317911, LOC106340976, LOC106326586, LOC106317660, LOC106319219, LOC106327495, LOC106297952, LOC106343129,
LOC106340980, LOC106325919, LOC106307851, LOC106319201, LOC106326996, LOC106324415, LOC106316800, LOC106292541, LOC106311421, LOC106296163, LOC106340477, LOC106305008, LOC106295234, LOC106331782, LOC106324775, LOC106339140, LOC106325678, LOC106311771, LOC106339135, LOC106325052, LOC106301304, LOC106301274, LOC106300326, LOC106323451, LOC106296356,
TRNAW-CCA, LOC106335925, LOC106315558, LOC106327378, LOC106311056, LOC106337331, LOC106300260, LOC106324596, LOC106300897, LOC106340772, LOC106329979, LOC106326127, LOC106309640, LOC106295591, LOC106298939, LOC106326458, LOC106332264, LOC106302247, LOC106311710, LOC106330800, LOC106294867, LOC106301596, LOC106340723, LOC106344680, LOC106324310,
LOC106303892, LOC106297820, LOC106293930, LOC106296388, LOC106334726, LOC106337265, LOC106298322, LOC106340383, LOC106336964, LOC106311597, LOC106335867, LOC106311982, LOC106310048, LOC106304583, LOC106313210, LOC106302672, LOC106293446, LOC106309296, LOC106325202, LOC106302218, LOC106294282, LOC106325457, LOC106317518, LOC106306455, LOC106336404,
LOC106329072, LOC106342483, LOC106312394, LOC106304726, LOC106323512, LOC106309501, LOC106318021, LOC106327335, LOC106317872, LOC106318311, LOC106313695, LOC106343899, LOC106319662, LOC106296132, LOC106312661, LOC106323887, LOC106326317, LOC106306335, LOC106327750, LOC106295759, LOC106342995, LOC106301556, LOC106309365, LOC106336384, LOC106330278,
LOC106307201, LOC106310109, LOC106317094, LOC106299119, LOC106333447, LOC106298665, LOC106325170, LOC106294762, LOC106334847, LOC106313338, LOC106306101, LOC106304601, LOC106307678, LOC106342808, LOC106301848, LOC106337247, LOC106307153, LOC106297986, LOC106299048, LOC106343486, LOC106296128, LOC106326868, LOC106336521, LOC106295762, LOC106302881,
LOC106304312, LOC106295128, LOC106344628, LOC106296168, LOC106304486, LOC106323875, LOC106304170, LOC106328789, LOC106316667, LOC106320690, LOC106292551, LOC106296901, LOC106336745, LOC106344304, LOC106342826, LOC106308705, LOC106327035, LOC106319985, LOC106334814, LOC106294220, LOC106304771, LOC106326558, LOC106311487, LOC106301884, LOC106342843,
LOC106303166, LOC106324345, LOC106324567, LOC106313211, LOC106341267, LOC106315509, LOC106323840, LOC106294142, LOC106303017, LOC106321701, LOC106313310, LOC106308020, LOC106328131, LOC106296871, LOC106310860, LOC106335560, LOC106299211, LOC106319148, LOC106301131, LOC106295035, LOC106307488, LOC106303710, LOC106328721, LOC106307064, LOC106305334,
LOC106341863, LOC106303244, LOC106334430, LOC106331756, LOC106336606, LOC106340499, LOC106311409, LOC106315050, LOC106310790, LOC106327544, LOC106343777, LOC106338636, LOC106322750, LOC106297529, LOC106292520, LOC106334928, LOC106308277, LOC106342734, LOC106304286, LOC106311888, LOC106306416, LOC106292487, LOC106334174, LOC106295852, LOC106321747,
LOC106321546, LOC106324337, LOC106307202, LOC106311841, LOC106299693, LOC106306686, LOC106315176, LOC106313883, LOC106326977, LOC106318535, LOC106311335, LOC106341745, LOC106296453, LOC106296482, LOC106342612, LOC106311513, LOC106331684, LOC106316037, LOC106330336, LOC106309322, LOC106325219, LOC106309692, LOC106337579, LOC106296435, LOC106330584,
LOC106302624, LOC106304807, LOC106322487, LOC106303086, LOC106324990, LOC106310365, LOC106329371, LOC106313906, LOC106304229, LOC106334200, LOC106301069, LOC106298930, LOC106293588, LOC106316715, LOC106305657, LOC106304733, LOC106327089, LOC106298312, LOC106324634, LOC106335173, LOC106343760, LOC106319101, LOC106340843, LOC106307606, LOC106340578,
LOC106334885, LOC106306223, LOC106337196, LOC106339108, LOC106316243, LOC106321522, LOC106313441, LOC106301325, LOC106305261, LOC106328967, LOC106320755, LOC106306569, LOC106328003, LOC106329229, LOC106324584, LOC106331608, LOC106307175, LOC106295508, LOC106296088, LOC106342441, LOC106323268, LOC106341960, LOC106326778, LOC106322635, LOC106341373
